Cell wall organisation > pectin > rhamnogalacturonan II > biosynthesis > 2-keto-3-deoxymanno-octulosonic acid (KDO) biosynthesis > CMP-KDO synthetase
Physcomitrium patens, MapMan bin assignment (MapMan store resource 542)

Identifier: 21.3.3.1.2.3
Parent bin: Cell wall organisation > pectin > rhamnogalacturonan II > biosynthesis > 2-keto-3-deoxymanno-octulosonic acid (KDO) biosynthesis

Genes assigned to this bin (2):
- pp3c7_2170v3.1
- pp3c11_23350v3.1
